# Vesicle trafficking > post-Golgi trafficking > vesicle tethering > RAB-GTPase membrane association

Organism: Capsicum annuum
Source: MapMan bin assignment (PLAZA 5.0)

Vesicle trafficking > post-Golgi trafficking > vesicle tethering > RAB-GTPase membrane association > RAB-GTPase geranylgeranyltransferase (RGT) complex (3):
CAN.G475.14 CAN.G843.44 CAN.G1238.6

Vesicle trafficking > post-Golgi trafficking > vesicle tethering > RAB-GTPase membrane association > RAB-GTPase GDP-dissociation inhibitor (RAB-GDI) (3):
- CAN.G50.9
- CAN.G50.7
- CAN.G523.12

Vesicle trafficking > post-Golgi trafficking > vesicle tethering > RAB-GTPase membrane association > RAB-GDI displacement factor (GDF) activities (12):
- CAN.G1636.3
- CAN.G1225.3
- CAN.G213.18
- CAN.G134.84
- CAN.G967.5
- CAN.G1389.5
- CAN.G1218.10
- CAN.G502.29
- CAN.G1007.20
- CAN.G229.31
- CAN.G2355.2
- CAN.G623.77

Identifier: 22.3.4.4
Parent bin: Vesicle trafficking > post-Golgi trafficking > vesicle tethering
Child terms with annotated genes: Vesicle trafficking > post-Golgi trafficking > vesicle tethering > RAB-GTPase membrane association > RAB-GTPase geranylgeranyltransferase (RGT) complex (3); Vesicle trafficking > post-Golgi trafficking > vesicle tethering > RAB-GTPase membrane association > RAB-GTPase GDP-dissociation inhibitor (RAB-GDI) (3); Vesicle trafficking > post-Golgi trafficking > vesicle tethering > RAB-GTPase membrane association > RAB-GDI displacement factor (GDF) activities (12)
